Chromatin organisation > chromatin structure > structure modulation > regulatory factor (DEK)
Avicennia marina, MapMan bin assignment (PLAZA 5.0)

Identifier: 12.1.4.1
Parent bin: Chromatin organisation > chromatin structure > structure modulation

Genes assigned to this bin (4):
- MSTRG.13020
- MSTRG.14484
- MSTRG.4611
- MSTRG.9335
